Aromatic Compound degradation in Nocardia terpenica IFM 0406
Subsystem of EMBL GEMs Nocardia terpenica IFM 0406, a genome-scale metabolic model of Nocardia terpenica IFM 0406. It holds 12 reactions and 9 genes.
The model file names no subsystems; reactions are grouped by the subsystem or pathway that their identifiers have in BiGG, VMH, KEGG or MetaCyc, so a group may be only a fragment of its pathway.

reaction | equation | compartment | EC | gene rule | PMID
BZALDH: Benzyl alcohol dehydrogenase | NAD+ + Benzyl alcohol <-> H+ + NADH + Benzaldehyde | cytosol | 1.1.1.90 | WP_067578782.1 | -
BZDH: Benzaldehyde dehydrogenase | H2O + NAD+ + Benzaldehyde -> 2 H+ + NADH + Benzoate | cytosol | 1.2.1.29 | WP_067577412.1 or WP_067588776.1 | -
BCOALIG: Benzoate CoA ligase | ATP + CoA + 4 H+ + Benzoate -> AMP + Diphosphate + Benzoyl-CoA | cytosol | 6.2.1.25 | WP_067578086.1 | -
SUCBZT1: Succinyl:benzoate CoA transferase | 4 H+ + Succinyl-CoA + Benzoate <-> Succinate + Benzoyl-CoA | cytosol | - | WP_067587257.1 | -
BZSCT: Benzylsuccinate CoA-transferase | Succinyl-CoA + Benzylsuccinate <-> Succinate + Benzylsuccinyl-CoA | cytosol | 2.8.3.15 | - | -
SUCBZT2: Succinyl:4-hydroxybenzoate CoA transferase | 4-Hydroxybenzoate + Succinyl-CoA <-> Succinate + 4 hydroxybenoyl CoA | cytosol | - | WP_067587257.1 | -
BZSCD: Benzylsuccinyl-CoA dehydrogenase | FADH2 + E-Phenylitaconyl-CoA -> FAD + Benzylsuccinyl-CoA | cytosol | - | WP_067589851.1 | -
BZSS: Benzylsuccinate synthase | Fumarate + Toluene <-> Benzylsuccinate | cytosol | 4.1.99.11 | - | -
PICH: Phenylitaconyl-CoA hydratase | H2O + E-Phenylitaconyl-CoA <-> (Hydroxymethylphenyl)succinyl-CoA | cytosol | 4.2.1.- | WP_067577508.1 | -
HMPSCD: 2-[hydroxy(phenyl)methyl]-succinyl-CoA dehydrogenase | NAD+ + (Hydroxymethylphenyl)succinyl-CoA <-> H+ + NADH + O-Succinylbenzoyl-CoA | cytosol | - | WP_067592175.1 and WP_082871260.1 | -
VNDH_2: VNDH 2 | H2O + NAD+ + 4-Hydroxybenzaldehyde -> 4-Hydroxybenzoate + 2 H+ + NADH | cytosol | 1.2.1.64 | WP_067588776.1 | -
BCOALIG2: 4-hydroxybenzoate--coenzyme A ligase | 4-Hydroxybenzoate + ATP + CoA -> AMP + Diphosphate + 4 hydroxybenoyl CoA | cytosol | 6.2.1.27 | WP_067578086.1 | -

Genes: WP_067578086.1, WP_067578782.1, WP_067577412.1, WP_067588776.1, WP_067589851.1, WP_067592175.1, WP_082871260.1, WP_067577508.1, WP_067587257.1